Complex: Predicted complex PCP2-TMEM38A
Organism: Homo sapiens
Complex Portal accession: CPX-15238

Components:
PCP2 (Purkinje cell protein 2 homolog, UniProt Q8IVA1)
TMEM38A (Trimeric intracellular cation channel type A, UniProt Q9H6F2)

hu.MAP: huMAP3_00883.1
Evidence: machine learning method evidence used in automatic assertion (ECO:0008004)